Hexose metabolism in Atrichornis clamosus

Class: Carbohydrate metabolism. Proteins placed by automatic annotation (unreviewed entries).

Member: aldose 1-epimerase (EC 5.1.3.3). Genes: Galm (ATRCLA_R08854, A0A852NKJ6)
  alpha-D-glucose = beta-D-glucose [RHEA:10264]
  alpha-D-galactose = beta-D-galactose [RHEA:28675]
Member: hexokinase (EC 2.7.1.1); glucokinase (EC 2.7.1.2). Genes: Hk1_1 (ATRCLA_R11024, A0A852P7T0)
  D-glucose + ATP = D-glucose 6-phosphate + ADP + H(+) [RHEA:17825]
  a D-hexose + ATP = a D-hexose 6-phosphate + ADP + H(+) [RHEA:22740]
Member: hexokinase (EC 2.7.1.1); glucokinase (EC 2.7.1.2). Genes: Hk2_1 (ATRCLA_R04656, A0A852NF33), Hk1_0 (ATRCLA_R03051, A0A852NII3), Hk2_0 (ATRCLA_R13716, A0A852NKS2)
  D-glucose + ATP = D-glucose 6-phosphate + ADP + H(+) [RHEA:17825]
  a D-hexose + ATP = a D-hexose 6-phosphate + ADP + H(+) [RHEA:22740]
  D-fructose + ATP = D-fructose 6-phosphate + ADP + H(+) [RHEA:16125]
Member: hexokinase (EC 2.7.1.1); glucokinase (EC 2.7.1.2). Genes: Gck (ATRCLA_R00771, A0A852P3G8)
  D-glucose + ATP = D-glucose 6-phosphate + ADP + H(+) [RHEA:17825]
  a D-hexose + ATP = a D-hexose 6-phosphate + ADP + H(+) [RHEA:22740]
  D-fructose + ATP = D-fructose 6-phosphate + ADP + H(+) [RHEA:16125]
  D-mannose + ATP = D-mannose 6-phosphate + ADP + H(+) [RHEA:11028]
